Phospholipid metabolism in Lactonifactor longoviformis DSM 17459

Class: Lipid metabolism. Proteins placed by automatic annotation (unreviewed entries).

Member: acyl phosphate:glycerol-3-phosphate acyltransferase (EC 2.3.1.275). Genes: plsY (SAMN02745158_02889, A0A1M4ZRZ2)
  an acyl phosphate + sn-glycerol 3-phosphate = a 1-acyl-sn-glycero-3-phosphate + phosphate [RHEA:34075]
Member: phosphate acyltransferase (EC 2.3.1.274). Genes: plsX (SAMN02745158_02462, A0A1M4YQX6)
  a fatty acyl-[ACP] + phosphate = an acyl phosphate + holo-[ACP] [RHEA:42292]
